Pathway: Flagellar assembly - Pseudomonas benzopyrenica
KEGG pathway pben02040
Organism: Pseudomonas benzopyrenica (Prokaryotes > Bacteria > other Gammaproteobacteria > Pseudomonas)
Derived from the reference map by orthology, which does not show that the pathway is active here.
Only part of this genome's gene assignments is listed here.
Class: Cellular Processes > Cell motility

Genes
flgB (V6W80_16225): flagellar basal-body rod protein FlgB [K02387]
flgC (V6W80_16220): flagellar basal-body rod protein FlgC [K02388]
flgE (V6W80_16210): flagellar hook protein FlgE [K02390]
flgG (V6W80_16200): flagellar basal-body rod protein FlgG [K02392]
flgH (V6W80_16195): flagellar L-ring protein FlgH [K02393]
flgJ (V6W80_16185): peptidoglycan hydrolase FlgJ [K02395]
flgK (V6W80_16180): flagellar hook-associated protein 1 [K02396]
flgL (V6W80_16175): flagellar hook-associated protein 3 FlgL [K02397]
flgM (V6W80_16245): negative regulator of flagellin synthesis FlgM [K02398]
flhA (V6W80_15820): flagellar biosynthesis protein FlhA [K02400]
flhB (V6W80_15830): flagellar biosynthesis protein FlhB [K02401]
fliA (V6W80_15805): RNA polymerase sigma factor FliA [K02405]
V6W80_16170: flagellin [K02406]
fliD (V6W80_16160): flagellar hook-associated protein 2 [K02407]
fliE (V6W80_15905): flagellar hook-basal body complex protein FliE [K02408]
fliF (V6W80_15900): flagellar M-ring protein FliF [K02409]
fliG (V6W80_15895): flagellar motor switch protein FliG [K02410]
fliH (V6W80_15890): flagellar assembly protein FliH [K02411]
fliI (V6W80_15885): flagellum-specific ATP synthase [K02412; EC 7.4.2.8]
fliJ (V6W80_15880): flagellar protein FliJ [K02413]
fliM (V6W80_15860): flagellar motor switch protein FliM [K02416]
fliN (V6W80_15855): flagellar motor switch protein FliN [K02417]
fliO (V6W80_15850): flagellar protein FliO/FliZ [K02418]
fliP (V6W80_15845): flagellar biosynthesis protein FliP [K02419]
fliQ (V6W80_15840): flagellar biosynthesis protein FliQ [K02420]
fliR (V6W80_15835): flagellar biosynthesis protein FliR [K02421]
fliS (V6W80_16155): flagellar secretion chaperone FliS [K02422]
V6W80_16150: flagellar protein FliT [K02423]
tcyJ (V6W80_10210): L-cystine transport system substrate-binding protein [K02424]
rpoD (V6W80_01790): RNA polymerase primary sigma factor [K03086]
